L-homocysteine biosynthesis in Oligella urethralis DNF00040

Class: Amino-acid biosynthesis. Proteins placed by automatic annotation (unreviewed entries).

Sub-pathway: L-homocysteine from S-adenosyl-L-homocysteine
Step 1 of 1: adenosylhomocysteinase (EC 3.13.2.1). Genes: ahcY (HMPREF2130_06435, A0A095Z6W1)
  S-adenosyl-L-homocysteine + H2O = L-homocysteine + adenosine [RHEA:21708]
